# Phosphatidylinositol signaling system - Cicer arietinum (chickpea)
KEGG pathway cam04070
Organism: Cicer arietinum (chickpea) (Eukaryotes > Plants > Eudicots > Pea family)
The steps and any description are KEGG's general ones. This genome's genes are matched to them by orthology.
Class: Environmental Information Processing > Signal transduction

[Reactions]
- 1-Phosphatidyl-D-myo-inositol => 1,2-Diacyl-sn-glycerol + Inositol 1-phosphate. 1-Phosphatidyl-D-myo-inositol + H2O <=> Inositol 1-phosphate + 1,2-Diacyl-sn-glycerol (R03332, EC 3.1.4.11). Catalysed by phosphatidylinositol phospholipase C, delta: 101499071.
- 1-Phosphatidyl-D-myo-inositol => 1-Phosphatidyl-1D-myo-inositol 4-phosphate. ATP + 1-Phosphatidyl-D-myo-inositol <=> ADP + 1-Phosphatidyl-1D-myo-inositol 4-phosphate (R03361, EC 2.7.1.67). Catalysed by phosphatidylinositol 4-kinase A: 101497866; phosphatidylinositol 4-kinase B: 101492567, 101511777.
- 1-Phosphatidyl-1D-myo-inositol 4-phosphate => 1-Phosphatidyl-D-myo-inositol 4,5-bisphosphate. ATP + 1-Phosphatidyl-1D-myo-inositol 4-phosphate <=> ADP + 1-Phosphatidyl-D-myo-inositol 4,5-bisphosphate (R03469, EC 2.7.1.68). Catalysed by 1-phosphatidylinositol-4-phosphate 5-kinase: 101489885, 101491765, 101499854, 101502336, 101505972, 101507679, 101507936, 101508677, 101515030.
- 1-Phosphatidyl-D-myo-inositol 4,5-bisphosphate => D-myo-Inositol 1,4,5-trisphosphate + 1,2-Diacyl-sn-glycerol. 1-Phosphatidyl-D-myo-inositol 4,5-bisphosphate + H2O <=> D-myo-Inositol 1,4,5-trisphosphate + 1,2-Diacyl-sn-glycerol (R03435, EC 3.1.4.11). Catalysed by phosphatidylinositol phospholipase C, delta: 101499071.
- 1-Phosphatidyl-1D-myo-inositol 3-phosphate => 1-Phosphatidyl-D-myo-inositol. 1-Phosphatidyl-1D-myo-inositol 3-phosphate + H2O <=> 1-Phosphatidyl-D-myo-inositol + Orthophosphate (R03363, EC 3.1.3.67). Catalysed by phosphatidylinositol-3,4,5-trisphosphate 3-phosphatase and dual-specificity protein phosphatase PTEN: 101488625, 101498569, 101508186.
- 1-Phosphatidyl-D-myo-inositol => 1-Phosphatidyl-1D-myo-inositol 3-phosphate. ATP + 1-Phosphatidyl-D-myo-inositol <=> ADP + 1-Phosphatidyl-1D-myo-inositol 3-phosphate (R03362, EC 2.7.1.137). Catalysed by phosphatidylinositol 3-kinase: 101495936.
- 1-Phosphatidyl-1D-myo-inositol 3-phosphate => 1-Phosphatidyl-1D-myo-inositol 3,5-bisphosphate. ATP + 1-Phosphatidyl-1D-myo-inositol 3-phosphate <=> ADP + 1-Phosphatidyl-1D-myo-inositol 3,5-bisphosphate (R05802, EC 2.7.1.150). Catalysed by 1-phosphatidylinositol-3-phosphate 5-kinase: 101497117, 101498600, 101513716, 101515385.
- 1-Phosphatidyl-1D-myo-inositol 3,5-bisphosphate => 1-Phosphatidyl-1D-myo-inositol 5-phosphate. 1-Phosphatidyl-1D-myo-inositol 3,5-bisphosphate + H2O <=> 1-Phosphatidyl-1D-myo-inositol 5-phosphate + Orthophosphate (R10928, EC 3.1.3.95). Catalysed by myotubularin-related protein 1/2: 101510463.
- Phosphatidylinositol-3,4,5-trisphosphate => 1-Phosphatidyl-D-myo-inositol 4,5-bisphosphate. Phosphatidylinositol-3,4,5-trisphosphate + H2O <=> 1-Phosphatidyl-D-myo-inositol 4,5-bisphosphate + Orthophosphate (R04513, EC 3.1.3.67). Catalysed by phosphatidylinositol-3,4,5-trisphosphate 3-phosphatase and dual-specificity protein phosphatase PTEN: 101488625, 101498569, 101508186.
- 1-Phosphatidyl-1D-myo-inositol 4-phosphate => 1,2-Diacyl-sn-glycerol + 1D-myo-Inositol 1,4-bisphosphate. 1-Phosphatidyl-1D-myo-inositol 4-phosphate + H2O <=> 1D-myo-Inositol 1,4-bisphosphate + 1,2-Diacyl-sn-glycerol (R10952, EC 3.1.4.11). Catalysed by phosphatidylinositol phospholipase C, delta: 101499071.
- 1-Phosphatidyl-1D-myo-inositol 4-phosphate => 1-Phosphatidyl-D-myo-inositol. 1-Phosphatidyl-1D-myo-inositol 4-phosphate + H2O <=> 1-Phosphatidyl-D-myo-inositol + Orthophosphate (R11680, EC 3.1.3.-). Catalysed by phosphatidylinositol 4-phosphatase: 101495298, 101514988.
- 1-Phosphatidyl-D-myo-inositol => 1-Phosphatidyl-1D-myo-inositol 5-phosphate. ATP + 1-Phosphatidyl-D-myo-inositol <=> ADP + 1-Phosphatidyl-1D-myo-inositol 5-phosphate (R10951, EC 2.7.1.150). Catalysed by 1-phosphatidylinositol-3-phosphate 5-kinase: 101497117, 101498600, 101513716, 101515385.
